# Phytohormone action > jasmonic acid > biosynthesis > 13-lipoxygenase (LOX)

Organism: Capsicum annuum
Source: MapMan bin assignment (PLAZA 5.0)

Genes assigned to this bin (3):
- CAN.G1931.1
- CAN.G649.19
- CAN.G862.55

Identifier: 11.7.1.2
Parent bin: Phytohormone action > jasmonic acid > biosynthesis
